Anaplerotic Reactions in Nitrospiraceae bacterium
Subsystem of Nitrospiraceae bacterium isolate NOB01 (Dengtongchu/Genome-metabolic-model), a genome-scale metabolic model of Nitrospiraceae bacterium. It holds 3 reactions and 4 genes.
The model file names no subsystems; reactions are grouped by the subsystem or pathway that their identifiers have in BiGG, VMH, KEGG or MetaCyc, so a group may be only a fragment of its pathway.

- L-Malate + Nicotinamide adenine dinucleotide phosphate => CO2 + Nicotinamide adenine dinucleotide phosphate - reduced + Pyruvate in the cytosol. Malic enzyme (NADP) (EC 1.1.1.40), encoded by MEX5214406_1. Rhea 18253, 18254; KEGG R00216; MetaNetX MNXR101443.
- H2O + Diphosphate => H+ + 2 Phosphate in the cytosol. Inorganic diphosphatase (EC 3.6.1.1), encoded by MEX5213465_1 or MEX5213798_1 or MEX5214516_1. Rhea 24576, 24577; KEGG R00004; MetaNetX MNXR100808.
- H2O + Inorganic triphosphate => H+ + Phosphate + Diphosphate in the cytosol. Inorganic triphosphatase (EC 3.6.1.25), encoded by MEX5213798_1. Rhea 14157, 14158; KEGG R00138; MetaNetX MNXR103069.